Prephenate biosynthesis in Hydrogenophilus thermoluteolus

Class: Metabolic intermediate biosynthesis. Proteins placed by automatic annotation (unreviewed entries).

Sub-pathway: prephenate from chorismate
Step 1 of 1: chorismate mutase (EC 5.4.99.5); prephenate dehydratase (EC 4.2.1.51). Genes: HPTL_1836 (A0A2Z6E0U0)
  chorismate = prephenate [RHEA:13897]
  prephenate + H(+) = 3-phenylpyruvate + CO2 + H2O [RHEA:21648]
